Organism: Homo sapiens

Predicted complexes listed under this subunit:
- [this subunit], ANGPTL4 [hu.MAP2]
- [this subunit], SYS1, FAIM [hu.MAP3]
- [this subunit], FIGNL1, RHEX [hu.MAP]
- [this subunit], KIF24, GLIS2 [hu.MAP3]
- [this subunit], ANGPTL4, CDK11A [hu.MAP2]
- [this subunit], SAP30BP, CDK11A [hu.MAP2]
- [this subunit], NMS, KIF24, GLIS2 [hu.MAP3]
- [this subunit], KIF24, GLIS2, FAIM [hu.MAP3]
- [this subunit], KIF24, RHEX, GLIS2 [hu.MAP3]
- [this subunit], SNX17, RHEX [hu.MAP, hu.MAP2]
- [this subunit], BACE1, NMS, KIF24, GLIS2 [hu.MAP3]
- [this subunit], RHEX, CADPS2, SAXO5, ANGPTL4 [hu.MAP2]
- [this subunit], KIF24, ANGPTL4, GLIS2, AASDHPPT [hu.MAP3]
- [this subunit], SNX17, RHEX, CADPS2, SAXO5, ANGPTL4, ANKFY1 [hu.MAP2]

Subunit: WDR47